# RIG-I-like receptor signaling pathway - Sus scrofa (pig)
KEGG pathway ssc04622
Organism: Sus scrofa (pig) (Eukaryotes > Animals > Mammals > Artiodactyla)
Projected from a reference pathway through KEGG orthologs, so not all of it need apply to this organism.
Class: Organismal Systems > Immune system

Specific families of pattern recognition receptors are responsible for detecting viral pathogens and generating innate immune responses. Non-self RNA appearing in a cell as a result of intracellular viral replication is recognized by a family of cytosolic RNA helicases termed RIG-I-like receptors (RLRs). The RLR proteins include RIG-I, MDA5, and LGP2 and are expressed in both immune and nonimmune cells. Upon recognition of viral nucleic acids, RLRs recruit specific intracellular adaptor proteins to initiate signaling pathways that lead to the synthesis of type I interferon and other inflammatory cytokines, which are important for eliminating viruses.

Interactions and regulation (reference wiring, genes placed by orthology):
- TRIM25 activates RIGI by ubiquitination.
- RIGI activates MAVS.
- MAVS binds TRAF3, TRADD, TRAF2 and TRAF6.
- TRADD binds TRAF3, TANK and the complex of FADD + RIPK1.
- TRAF3 binds TANK.
- TRAF2 activates MAP3K7.
- MAP3K7 indirectly activates NFKB1/RELA and MAPK12 group (MAPK12, MAPK14, MAPK13, MAPK11).
- NFKB1/RELA induces expression of IFNA1 group (IFNA1, IFN-ALPHA-8, 100153661 [IFNA], IFN-ALPHA-9, IFN-ALPHA-13, IFN-ALPHA-15, IFN-ALPHAOMEGA, IFN-ALPHA-5, IFN-ALPHA-16, 100153325 [IFNA], 100737904 [IFNA], IFN-ALPHA-17, IFN-ALPHA-10, 100156936 [IFNA], IFN-ALPHA-1), IFNB1, IFN-OMEGA-3/IFN-OMEGA-5, IFNE, IFNK, CXCL8, TNF, IL12A/IL12B and CXCL10.
- TRAF6 activates MAP3K1.
- MAP3K1 indirectly activates NFKB1/RELA, MAPK8/MAPK10/MAPK9 and MAPK12 group.
- CYLD inhibits RIGI.
- RNF125 inhibits RIGI by ubiquitination.
- ISG15 binds RIGI.
- The complex of ATG5 + ATG12 binds RIGI and MAVS.
- STING1 binds MAVS.
- SIKE1 inhibits IKBKE.
- DDX3X/100624590 [DDX3X] binds TBK1.
- PIN1 binds IRF3.
- IRF3 induces expression of IFNA1 group, IFNB1, IFN-OMEGA-3/IFN-OMEGA-5, IFNE and IFNK.
- ADAR inhibits RNA.
- DHX58 inhibits RIGI.
- DHX58 activates IFIH1.
- IFIH1 activates MAVS.
- TKFC inhibits IFIH1.
- RNF125 inhibits IFIH1 by ubiquitination.
- ZNFX1 activates MAVS.
- NLRX1 inhibits MAVS.
- OTUD5 inhibits TRAF3.
- The complex of TANK + AZI2 + TBKBP1 activates IKBKG.
- The complex of IKBKE + TBK1 + IKBKG activates IRF3 and IRF7 by phosphorylation.
- IRF7 induces expression of IFNA1 group, IFNB1, IFN-OMEGA-3/IFN-OMEGA-5, IFNE and IFNK.
- FADD activates the complex of CASP8 + CASP10.
- The complex of CASP8 + CASP10 indirectly activates the complex of CHUK + IKBKB + IKBKG.
- IKBKB phosphorylates NFKBIB/NFKBIA.
- NFKBIB/NFKBIA dissociates from NFKB1/RELA.

Genes:
- RIGI (396723): probable ATP-dependent RNA helicase DDX58 [K12646; EC 5.6.2.6]
- IFIH1 (100101927): interferon-induced helicase C domain-containing protein 1 [K12647; EC 5.6.2.6]
- ZNFX1 (100624243): NFX1-type zinc finger-containing protein 1 [K27391]
- MAVS (100037290): mitochondrial antiviral-signaling protein [K12648]
- DHX58 (100524520): probable ATP-dependent RNA helicase DHX58 [K12649; EC 5.6.2.6]
- TRAF3 (100156979): TNF receptor-associated factor 3 isoform X1 [K03174]
- TANK (100156366): LOW QUALITY PROTEIN: TRAF family member-associated NF-kappa-B activator [K12650]
- AZI2 (100524397): 5-azacytidine-induced protein 2 isoform X1 [K12651]
- TBKBP1 (100518628): TANK-binding kinase 1-binding protein 1 [K12652]
- IKBKG (100127355): NF-kappa-B essential modulator [K07210]
- TBK1 (100125828): serine/threonine-protein kinase TBK1 [K05410; EC 2.7.11.10]
- IKBKE (100519508): inhibitor of nuclear factor kappa-B kinase subunit epsilon isoform X1 [K07211; EC 2.7.11.10]
- IRF3 (396656): interferon regulatory factor 3 [K05411]
- IRF7 (100037289): interferon regulatory factor 7 [K09447]
- IFNA1 (397686): interferon alpha-1 precursor [K05414]
- IFN-ALPHA-8 (100153724): uncharacterized protein LOC100153724 precursor [K05414]
- 100153661: interferon alpha-14 precursor [K05414]
- IFN-ALPHA-9 (100157766): uncharacterized protein LOC100157766 precursor [K05414]
- IFN-ALPHA-13 (100152100): uncharacterized protein LOC100152100 precursor [K05414]
- IFN-ALPHA-15 (100152504): uncharacterized protein LOC100152504 precursor [K05414]
- IFN-ALPHAOMEGA (100310806): interferon-alphaomega precursor [K05414]
- IFN-ALPHA-5 (100303758): interferon, alpha 5 precursor [K05414]
- IFN-ALPHA-16 (100157735): uncharacterized protein LOC100157735 precursor [K05414]
- 100153325: interferon alpha-2 precursor [K05414]
- 100737904: interferon alpha-1-like [K05414]
- IFN-ALPHA-17 (100154938): uncharacterized protein LOC100154938 precursor [K05414]
- IFN-ALPHA-10 (100156561): interferon-alpha-10 precursor [K05414]
- 100156936: interferon alpha-11 precursor [K05414]
- IFN-ALPHA-1 (100157352): interferon-alpha-1 precursor [K05414]
- IFNB1 (445459): interferon beta precursor [K05415]
- IFN-OMEGA-3 (100152132): interferon omega 3 precursor [K05440]
- IFN-OMEGA-5 (100154098): interferon omega 7 precursor [K05440]
- IFNE (100125969): interferon epsilon precursor [K05442]
- IFNK (100303725): interferon kappa [K05441]
- TRADD (100620340): tumor necrosis factor receptor type 1-associated DEATH domain protein [K03171]
- FADD (595129): FAS-associated death domain protein [K02373]
- RIPK1 (100524751): receptor-interacting serine/threonine-protein kinase 1 isoform X1 [K02861; EC 2.7.11.1]
- CASP8 (595105): caspase-8 [K04398; EC 3.4.22.61]
- CASP10 (100154896): caspase-10 [K04400; EC 3.4.22.63]
- CHUK (100135662): inhibitor of nuclear factor kappa-B kinase subunit alpha [K04467; EC 2.7.11.10]
- IKBKB (100101471): inhibitor of nuclear factor kappa-B kinase subunit beta [K07209; EC 2.7.11.10]
- NFKBIB (100621111): NF-kappa-B inhibitor beta [K02581]
- NFKBIA (406188): NF-kappa-B inhibitor alpha [K04734]
- NFKB1 (751869): nuclear factor NF-kappa-B p105 subunit [K02580]
- RELA (100135665): transcription factor p65 [K04735]
- TRAF2 (100513840): TNF receptor-associated factor 2 [K03173; EC 2.3.2.27]
- MAP3K7 (100135663): mitogen-activated protein kinase kinase kinase 7 [K04427; EC 2.7.11.25]
- TRAF6 (396629): TNF receptor-associated factor 6 [K03175; EC 2.3.2.27]
- MAP3K1 (396617): mitogen-activated protein kinase kinase kinase 1 isoform X1 [K04416; EC 2.7.11.25]
- MAPK8 (396610): mitogen-activated protein kinase 8 isoform X1 [K04440; EC 2.7.11.24]
- MAPK10 (100521736): mitogen-activated protein kinase 10 isoform X3 [K04440; EC 2.7.11.24]
- MAPK9 (396609): mitogen-activated protein kinase 9 isoform X4 [K04440; EC 2.7.11.24]
- MAPK12 (574062): mitogen-activated protein kinase 12 [K04441; EC 2.7.11.24]
- MAPK14 (100156630): mitogen-activated protein kinase 14 isoform X1 [K04441; EC 2.7.11.24]
- MAPK13 (100155841): mitogen-activated protein kinase 13 isoform X1 [K04441; EC 2.7.11.24]
- MAPK11 (110260605): mitogen-activated protein kinase 11 isoform X1 [K04441; EC 2.7.11.24]
- CXCL8 (396880): interleukin-8 precursor [K10030]
- TNF (397086): tumor necrosis factor [K03156]
- IL12A (397053): interleukin-12 subunit alpha [K05406]
- IL12B (397076): interleukin-12 subunit beta precursor [K05425]
- CXCL10 (494019): C-X-C motif chemokine 10 precursor [K12671]
- ADAR (100523784): LOW QUALITY PROTEIN: double-stranded RNA-specific adenosine deaminase [K12968; EC 3.5.4.37]
- TRIM25 (100622285): E3 ubiquitin/ISG15 ligase TRIM25 [K10652; EC 2.3.2.27]
- CYLD (100624570): ubiquitin carboxyl-terminal hydrolase CYLD [K08601; EC 3.4.19.12]
- RNF125 (100517591): E3 ubiquitin-protein ligase RNF125 isoform X1 [K12170; EC 2.3.2.27]
- ISG15 (100145895): ubiquitin-like protein ISG15 [K12159]
- ATG5 (100739102): autophagy protein 5 isoform X1 [K08339]
- ATG12 (100462745): ubiquitin-like protein ATG12 [K08336]
- NLRX1 (100518678): NLR family member X1 [K12653]
- STING1 (100217389): stimulator of interferon genes protein [K12654]
- OTUD5 (100624053): OTU domain-containing protein 5 isoform X2 [K12655; EC 3.4.19.12]
- SIKE1 (100156436): suppressor of IKBKE 1 [K12656]
- DDX3X (100515940): ATP-dependent RNA helicase DDX3X [K11594; EC 5.6.2.7]
- 100624590: ATP-dependent RNA helicase DDX3X isoform X1 [K11594; EC 5.6.2.7]
- PIN1 (100512827): peptidyl-prolyl cis-trans isomerase NIMA-interacting 1 [K09578; EC 5.2.1.8]
- TKFC (100520121): triokinase/FMN cyclase [K00863; EC 2.7.1.28, 2.7.1.29, 4.6.1.15]

Compounds on the reference map, across all species:
RNA

Related pathways:
- MAPK signaling pathway; Ubiquitin mediated proteolysis; Apoptosis; JAK-STAT signaling pathway

References:
- Yoneyama M et al. The RNA helicase RIG-I has an essential function in double-stranded RNA-induced innate antiviral responses. Nat Immunol 5:730-7 (2004) doi:10.1038/ni1087
- Takeuchi O and Akira S. MDA5/RIG-I and virus recognition. Curr Opin Immunol 20:17-22 (2008) doi:10.1016/j.coi.2008.01.002
- Yoneyama M and Fujita T. RNA recognition and signal transduction by RIG-I-like receptors. Immunol Rev 227:54-65 (2009) doi:10.1111/j.1600-065X.2008.00727.x
- Nakhaei P et al. RIG-I-like receptors: sensing and responding to RNA virus infection. Semin Immunol 21:215-22 (2009) doi:10.1016/j.smim.2009.05.001
- Moore CB and Ting JP. Regulation of mitochondrial antiviral signaling pathways. Immunity 28:735-9 (2008) doi:10.1016/j.immuni.2008.05.005
- Barral PM et al. Functions of the cytoplasmic RNA sensors RIG-I and MDA-5: key regulators of innate immunity. Pharmacol Ther 124:219-34 (2009) doi:10.1016/j.pharmthera.2009.06.012
- Schlee M et al. Approaching the RNA ligand for RIG-I? Immunol Rev 227:66-74 (2009) doi:10.1111/j.1600-065X.2008.00724.x
- Saito T and Gale M Jr. Differential recognition of double-stranded RNA by RIG-I-like receptors in antiviral immunity. J Exp Med 205:1523-7 (2008) doi:10.1084/jem.20081210
- Kawai T and Akira S. Toll-like receptor and RIG-I-like receptor signaling. Ann N Y Acad Sci 1143:1-20 (2008) doi:10.1196/annals.1443.020
- Michallet MC et al. TRADD protein is an essential component of the RIG-like helicase antiviral pathway. Immunity 28:651-61 (2008) doi:10.1016/j.immuni.2008.03.013
- Yoshida R et al. TRAF6 and MEKK1 play a pivotal role in the RIG-I-like helicase antiviral pathway. J Biol Chem 283:36211-20 (2008) doi:10.1074/jbc.M806576200
- Mikkelsen SS et al. RIG-I-mediated activation of p38 MAPK is essential for viral induction of interferon and activation of dendritic cells: dependence on TRAF2 and TAK1. J Biol Chem 284:10774-82 (2009) doi:10.1074/jbc.M807272200
- Liu G and Gack MU. Distinct and Orchestrated Functions of RNA Sensors in Innate Immunity. Immunity 53:26-42 (2020) doi:10.1016/j.immuni.2020.03.017
